EMBL GEMs Hydrogenophaga pseudoflava NBRC 102511: Glycolysis / Gluconeogenesis
Organism: Hydrogenophaga pseudoflava NBRC 102511
20 reactions and 28 genes.
The model file names no subsystems; reactions are grouped by the subsystem or pathway that their identifiers have in BiGG, VMH, KEGG or MetaCyc, so a group may be only a fragment of its pathway.

reaction | equation | compartment | EC | gene rule | PMID
ENO: Enolase | D-Glycerate 2-phosphate <=> H2O + Phosphoenolpyruvate | cytosol | 4.2.1.11 | WP_066155533.1 | -
PYK: Pyruvate kinase | ADP + H+ + Phosphoenolpyruvate => ATP + Pyruvate | cytosol | 2.7.1.40 | WP_066153365.1 or WP_066157028.1 | -
PDH: Pyruvate dehydrogenase | CoA + NAD+ + Pyruvate => Acetyl-CoA + CO2 + NADH | cytosol | 2.3.1.12 | (WP_066154225.1 and WP_066154270.1 and WP_066154273.1) or (WP_066154267.1 and WP_066154270.1 and WP_066154273.1) | -
PPS: Phosphoenolpyruvate synthase | ATP + H2O + Pyruvate => AMP + 2 H+ + Phosphoenolpyruvate + Phosphate | cytosol | 2.7.9.2 | WP_066154600.1 | -
FBA: Fructose-bisphosphate aldolase | D-Fructose 1,6-bisphosphate <=> Dihydroxyacetone phosphate + Glyceraldehyde 3-phosphate | cytosol | 4.1.2.13 | WP_066149373.1 or WP_066157026.1 | -
TPI: Triose-phosphate isomerase | Dihydroxyacetone phosphate <=> Glyceraldehyde 3-phosphate | cytosol | 5.3.1.1 | WP_066150057.1 | -
GAPD: Glyceraldehyde-3-phosphate dehydrogenase | Glyceraldehyde 3-phosphate + NAD+ + Phosphate <=> 3-Phospho-D-glyceroyl phosphate + H+ + NADH | cytosol | 1.2.1.59 | WP_066159435.1 | -
PGK: Phosphoglycerate kinase | 3-Phospho-D-glycerate + ATP <=> 3-Phospho-D-glyceroyl phosphate + ADP | cytosol | 2.7.2.3 | WP_084397350.1 or WP_084397376.1 | -
FBP: Fructose-bisphosphatase | D-Fructose 1,6-bisphosphate + H2O => D-Fructose 6-phosphate + Phosphate | cytosol | 3.1.3.11 | WP_066149905.1 | -
G6PI3: Glucose 6 phosphate isomerase | Beta D glucose 6 phosphate <=> D-Fructose 6-phosphate | cytosol | 5.3.1.9 | - | -
GCCc: Glycine-cleavage complex | NAD+ + Dihydrolipolprotein => H+ + NADH + Lipoylprotein | cytosol | 1.8.1.4 | - | -
HEX1: Hexokinase (D-glucose:ATP) | ATP + D-Glucose => ADP + D-Glucose 6-phosphate + H+ | cytosol | 2.7.1.2 | WP_066152719.1 or WP_066155062.1 or WP_066156642.1 or WP_084396994.1 | -
PEPCK_re: PEPCK re | GTP + Oxaloacetate => CO2 + GDP + Phosphoenolpyruvate | cytosol | 4.1.1.32 | WP_066152312.1 | -
PGM: Phosphoglycerate mutase | D-Glycerate 2-phosphate <=> 3-Phospho-D-glycerate | cytosol | 5.4.2.12 | WP_066157125.1 or WP_066158861.1 | -
GLBRAN2: 1,4-alpha-glucan branching enzyme (glycogen -> bglycogen) | Glycogen => Branching glycogen | cytosol | 2.4.1.18 | WP_066155138.1 | -
GLCP2: Glycogen phosphorylase | Branching glycogen + Phosphate => D-Glucose 1-phosphate | cytosol | 2.4.1.1 | WP_066155152.1 | -
GLGC: Glucose-1-phosphate adenylyltransferase | ATP + D-Glucose 1-phosphate + H+ => ADPglucose + Diphosphate | cytosol | 2.7.7.27 | WP_066153337.1 or WP_066155147.1 | -
GLCS1: Glycogen synthase (ADPGlc) | ADPglucose => ADP + Glycogen + H+ | cytosol | 2.4.1.21 | WP_066155149.1 | -
GLCP: Glycogen phosphorylase | Glycogen + Phosphate => D-Glucose 1-phosphate | cytosol | - | WP_066155152.1 | -
GLDBRAN2: Glycogen debranching enzyme (bglycogen -> glycogen) | Branching glycogen => Glycogen | cytosol | 2.4.1.18 | WP_066155142.1 | -